Protoporphyrin-IX biosynthesis in Mycobacterium bohemicum

Class: Porphyrin-containing compound metabolism. Proteins placed by automatic annotation (unreviewed entries).

Sub-pathway: 5-aminolevulinate from L-glutamyl-tRNA(Glu)
Step 1 of 2: glutamyl-tRNA reductase (EC 1.2.1.70). Genes: hemA (AWB93_03680, A0A1X1RC50)
  (S)-4-amino-5-oxopentanoate + tRNA(Glu) + NADP(+) = L-glutamyl-tRNA(Glu) + NADPH + H(+) [RHEA:12344]
Step 2 of 2: glutamate-1-semialdehyde 2,1-aminomutase (EC 5.4.3.8). Genes: hemL (AWB93_03600, A0A1X1RC26)
  (S)-4-amino-5-oxopentanoate = 5-aminolevulinate [RHEA:14265]

Sub-pathway: coproporphyrinogen-III from 5-aminolevulinate
Step 1 of 4: porphobilinogen synthase (EC 4.2.1.24). Genes: AWB93_03665 (A0A1X1RCD7)
  2 5-aminolevulinate = porphobilinogen + 2 H2O + H(+) [RHEA:24064]
Step 4 of 4: uroporphyrinogen decarboxylase (EC 4.1.1.37). Genes: hemE (AWB93_12950, A0A1X1R354)
  uroporphyrinogen III + 4 H(+) = coproporphyrinogen III + 4 CO2 [RHEA:19865]
